# Nitrogen metabolism - Photobacterium sp. CCB-ST2H9
KEGG pathway phot00910
Organism: Photobacterium sp. CCB-ST2H9 (Prokaryotes > Bacteria > other Gammaproteobacteria > Photobacterium)
Projected from a reference pathway through KEGG orthologs, so not all of it need apply to this organism.
Only part of this genome's gene assignments is listed here.
Class: Metabolism > Energy metabolism

The biological process of the nitrogen cycle is a complex interplay among different microorganisms catalyzing different reactions, where nitrogen is found in various oxidation states ranging from +5 in nitrate to -3 in ammonia. The core nitrogen cycle involves four reduction pathways and two oxidation pathways. Nitrogen fixation is the process of reducing atmospheric molecular nitrogen to ammonia, a biologically useful reduced form incorporated into amino acids and other vital compounds. The ability of fixing atmospheric nitrogen by the nitrogenase enzyme complex is present in restricted prokaryotes (diazotrophs). The other reduction pathways are assimilatory nitrate reduction and dissimilatory nitrate reduction both for conversion to ammonia, and denitrification. Denitrification is a respiration in which nitrate or nitrite is reduced as a terminal electron acceptor under low oxygen or anoxic conditions, producing gaseous nitrogen compounds (N2, NO and N2O) to the atmosphere. The two oxidation pathways are nitrification and anaerobic ammonium oxidation (anammox). Nitrification is the oxidation of ammonia (NH3) with oxygen into nitrite followed by the oxidation of nitrite into nitrate. The first step is performed by ammonia-oxidizing microorganisms (e.g., Nitrosomonas and Nitrosococcus) and the second step by nitrite-oxidizing microorganisms (e.g., Nitrobacter). Anammox is a biochemical process of oxidizing ammonium (NH4+) into dinitrogen gas (N2) using nitrite as an electron acceptor. It occurs in the anammoxosome, a membrane bound compartment inside the cytoplasm, of anammox bacteria (e.g., Planctomycetes).

Dissimilatory nitrate reduction, nitrate => ammonia (module M00530, partly present)
Step 1: Nitrate => Nitrite. Nitrite + Acceptor + H2O <=> Nitrate + Reduced acceptor (R00798, EC 1.7.99.-). Catalysed by assimilatory nitrate reductase catalytic subunit: L4174_021855; nitrate reductase (cytochrome): napA (L4174_004115). Alternatively: 2 Ferrocytochrome + Nitrate <=> 2 Ferricytochrome + Nitrite + H2O (R03071, EC 1.9.6.1). Catalysed by nitrate reductase (cytochrome): napA.
Step 2: Nitrite => Ammonia. Ammonia + 3 NAD+ + 2 H2O <=> Nitrite + 3 NADH + 3 H+ (R00787, EC 1.7.1.15). Catalysed by nitrite reductase (NADH) large subunit: nirB (L4174_021825); nitrite reductase (NADH) small subunit: nirD (L4174_021820).

Further reactions
- L-Glutamate <=> Ammonia. L-Glutamate + NADP+ + H2O <=> 2-Oxoglutarate + Ammonia + NADPH + H+ (R00248, EC 1.4.1.13). Catalysed by glutamate synthase (NADPH) large chain: gltB (L4174_013535), gltB (L4174_013545).
- L-Glutamine => L-Glutamate. 2 L-Glutamate + NADP+ <=> L-Glutamine + 2-Oxoglutarate + NADPH + H+ (R00114, EC 1.4.1.13). Catalysed by glutamate synthase (NADPH) large chain: gltB.
- CO2 => HCO3-. HCO3- + H+ <=> CO2 + H2O (R10092, EC 4.2.1.1). Catalysed by carbonic anhydrase: L4174_023350.
- HCO3- + Cyanate => Carbamate. Cyanate + H+ + HCO3- <=> CO2 + Carbamate (R03546, EC 4.2.1.104). Catalysed by cyanate lyase: cynS (L4174_019195).
